Organism: Homo sapiens

Components:
- CLCN4 (H(+)/Cl(-) exchange transporter 4, UniProt P51793)
- CLCN5 (H(+)/Cl(-) exchange transporter 5, UniProt P51795)
- ABCC2 (ATP-binding cassette sub-family C member 2, UniProt Q92887)
- TMEM9B (Transmembrane protein 9B, UniProt Q9NQ34)

hu.MAP: huMAP3_14952.1
Evidence: machine learning method evidence used in automatic assertion (ECO:0008004)

Complex: Predicted complex ABCC2-CLCN4-CLCN5-TMEM9B
Complex Portal accession: CPX-21222